Mannose type O-glycan biosynthesis - Microbacterium hominis
KEGG pathway mhos00515
Organism: Microbacterium hominis (Prokaryotes > Bacteria > Actinomycetota > Microbacterium)
Genes are placed on KEGG's reference pathway by orthology. The organism may not use every step.
Only part of this genome's gene assignments is listed here.
Class: Metabolism > Glycan biosynthesis and metabolism

Biosynthesis of mammalian O-mannosyl glycans is initiated by the transfer of mannose from mannose-P-Dol to serine or threonine residue, followed by extensions with N-acetylglucosamine (GlcNAc) and galactose (Gal) to generate core M1, M2 and M3 glycans. Core M1 and M2 glycans can then be further attached by fucose residues, sialic acid terminals and sulfatded glucuroinc acid terminals. Core M3 glycan is involved in the synthesis of alpha-dystroglycan, a heavily glycosylated protein found in muscle and brain tissues. Core M3 glycan contains a tandem repeat of ribitol 5-phosphate (Rbo5P) and -alpha3-GlcA-beta3-Xyl- repeating structures. Defects of genes encoding core glycans and modified core M3 glycans are associated with various congenital diseases, such as muscular dystrophies caused by reduced O-mannosylation of alpha-dystroglycan in skeletal muscles.

Reactions:
* Dolichyl phosphate D-mannose + [Protein]-L-serine => (Man)1 (Ser/Thr)1. Dolichyl phosphate D-mannose + [Protein]-L-serine <=> Dolichyl phosphate + G13027 (R07620, EC 2.4.1.109). Catalysed by dolichyl-phosphate-mannose-protein mannosyltransferase: CXR34_06660.
